Organism: Capnocytophaga canis. Proteins placed by automatic annotation (unreviewed entries).

Sub-pathway: AMP from IMP
Step 1 of 2: adenylosuccinate synthase (EC 6.3.4.4). Genes: purA (CCAND38_80098, A0A0B7IHE1)
  IMP + L-aspartate + GTP = N(6)-(1,2-dicarboxyethyl)-AMP + GDP + phosphate + 2 H(+) [RHEA:15753]
Step 2 of 2: adenylosuccinate lyase (EC 4.3.2.2). Genes: purB (CCAND38_10049, A0A0B7HUT5)
  (2S)-2-[5-amino-1-(5-phospho-beta-D-ribosyl)imidazole-4-carboxamido]succinate = 5-amino-1-(5-phospho-beta-D-ribosyl)imidazole-4-carboxamide + fumarate [RHEA:23920]
  N(6)-(1,2-dicarboxyethyl)-AMP = fumarate + AMP [RHEA:16853]

Pathway: AMP biosynthesis via de novo pathway (purine metabolism) in Capnocytophaga canis.
